Pathway: Biotin metabolism - Artibeus jamaicensis (Jamaican fruit-eating bat)
KEGG pathway ajm00780
Organism: Artibeus jamaicensis (Jamaican fruit-eating bat) (Eukaryotes > Animals > Mammals > Chiroptera)
Genes are placed on KEGG's reference pathway by orthology. The organism may not use every step.
Class: Metabolism > Metabolism of cofactors and vitamins

## Reactions
- Malonyl-[acp] methyl ester => 3-Ketoglutaryl-[acp] methyl ester. Malonyl-[acp] methyl ester + Malonyl-[acyl-carrier protein] <=> 3-Ketoglutaryl-[acp] methyl ester + CO2 + Acyl-carrier protein (R10115, EC 2.3.1.179). Catalysed by 3-oxoacyl-[acyl-carrier-protein] synthase II: OXSM (119060150).
- Glutaryl-[acp] methyl ester => 3-Ketopimeloyl-[acp] methyl ester. Glutaryl-[acp] methyl ester + Malonyl-[acyl-carrier protein] <=> 3-Ketopimeloyl-[acp] methyl ester + CO2 + Acyl-carrier protein (R10119, EC 2.3.1.179). Catalysed by 3-oxoacyl-[acyl-carrier-protein] synthase II: OXSM.
- Biotin => Biotinyl-5'-AMP. ATP + Biotin <=> Diphosphate + Biotinyl-5'-AMP (R01074, EC 6.3.4.10, 6.3.4.11, 6.3.4.15, 6.3.4.9). Catalysed by biotin---protein ligase: HLCS (119035750).
- Biotinyl-5'-AMP => Holo-[carboxylase]. Biotinyl-5'-AMP + Apo-[carboxylase] <=> AMP + Holo-[carboxylase] (R05145, EC 6.3.4.10, 6.3.4.11, 6.3.4.15, 6.3.4.9). Catalysed by biotin---protein ligase: HLCS.
- Biocytin => L-Lysine + Biotin. Biocytin + H2O <=> Biotin + L-Lysine (R01077, EC 3.5.1.12). Catalysed by biotinidase: BTD (119048309).
